Organism: Beta vulgaris subsp. vulgaris
Source: MapMan bin assignment (MapMan store resource 534)

Component (1):
bv4_073480_cyaq

Component (1):
bv3_056640_kgwj

MapMan bin: DNA damage response > nonhomologous end-joining (NHEJ) repair > LIG4-XRCC4 ligase complex
Identifier: 14.4.3
Parent bin: DNA damage response > nonhomologous end-joining (NHEJ) repair
Child terms with annotated genes: DNA damage response > nonhomologous end-joining (NHEJ) repair > LIG4-XRCC4 ligase complex > DNA ligase component LIG4 (1); DNA damage response > nonhomologous end-joining (NHEJ) repair > LIG4-XRCC4 ligase complex > component XRCC4 (1)
